Isopentenyl diphosphate biosynthesis via mevalonate pathway in Penicillium expansum

Class: Isoprenoid biosynthesis. Proteins placed by automatic annotation (unreviewed entries).

Sub-pathway: isopentenyl diphosphate from (R)-mevalonate
Step 1 of 3: mevalonate kinase (EC 2.7.1.36). Genes: PEX2_034700 (A0A0A2IRB1)
  (R)-mevalonate + ATP = (R)-5-phosphomevalonate + ADP + H(+) [RHEA:17065]
Step 2 of 3: phosphomevalonate kinase (EC 2.7.4.2). Genes: PEX2_107670 (A0A0A2JBV9)
  (R)-5-phosphomevalonate + ATP = (R)-5-diphosphomevalonate + ADP [RHEA:16341]
Step 3 of 3: diphosphomevalonate decarboxylase (EC 4.1.1.33). Genes: PEX2_057650 (A0A0A2IQJ4)
  (R)-5-diphosphomevalonate + ATP = isopentenyl diphosphate + ADP + CO2 + phosphate [RHEA:23732]

Not placed at a step:
Other members. Genes: PEX2_098500 (A0A0A2JPL2)
